Organism: Streptomyces auratus AGR0001. Proteins placed by automatic annotation (unreviewed entries).

Member: 5-amino-6-(D-ribitylamino)uracil--L-tyrosine 4-hydroxyphenyl transferase (EC 2.5.1.147); 7,8-didemethyl-8-hydroxy-5-deazariboflavin synthase (EC 4.3.1.32). Genes: SU9_014230 (A0A8B1NAE3)
  5-amino-6-(D-ribitylamino)uracil + L-tyrosine + S-adenosyl-L-methionine = 5-amino-5-(4-hydroxybenzyl)-6-(D-ribitylimino)-5,6-dihydrouracil + 2-iminoacetate + 5'-deoxyadenosine + L-methionine + H(+) [RHEA:55200]
  5-amino-5-(4-hydroxybenzyl)-6-(D-ribitylimino)-5,6-dihydrouracil + S-adenosyl-L-methionine = 7,8-didemethyl-8-hydroxy-5-deazariboflavin + 5'-deoxyadenosine + L-methionine + NH4(+) + H(+) [RHEA:55204]

Pathway: coenzyme F0 biosynthesis (cofactor biosynthesis) in Streptomyces auratus AGR0001.
